Menaquinone biosynthesis in Ketobacter alkanivorans GI5

Genome GCF_002863865.1 (Gammaproteobacteria); 4 of 12 orthologous groups present.

- MenH, 2-succinyl-6-hydroxy-2,4-cyclohexadiene-1-carboxylate synthase (COG0596; EC 4.2.99.20): Kalk_RS00120 (WP_101892286.1, 313 aa), Kalk_RS00775 (WP_101892401.1, 313 aa), Kalk_RS01795 (WP_101892577.1, 284 aa), Kalk_RS01800 (WP_101892578.1, 260 aa), Kalk_RS06140 (WP_101893362.1, 267 aa), Kalk_RS06770 (WP_101893467.1, 352 aa), Kalk_RS07430 (WP_101893588.1, 319 aa), Kalk_RS07595 (WP_101893619.1, 313 aa), Kalk_RS07725 (WP_101893644.1, 305 aa), Kalk_RS07850 (WP_101893668.1, 279 aa), Kalk_RS08790 (WP_101893879.1, 314 aa), Kalk_RS09295 (WP_101893974.1, 301 aa), Kalk_RS10100 (WP_101894128.1, 293 aa), Kalk_RS10980 (WP_101894292.1, 296 aa), Kalk_RS13735 (WP_101894791.1, 255 aa), Kalk_RS14355 (WP_101894901.1, 258 aa), Kalk_RS15205 (WP_101895057.1, 296 aa), Kalk_RS16190 (WP_158643535.1, 300 aa), Kalk_RS16545 (WP_158643542.1, 281 aa), Kalk_RS16930 (WP_101895377.1, 299 aa), Kalk_RS19520 (WP_158643602.1, 308 aa), Kalk_RS19560 (WP_101895859.1, 326 aa), Kalk_RS19890 (WP_101895919.1, 322 aa), Kalk_RS20500 (WP_101896031.1, 497 aa)
- MenE/FadK, O-succinylbenzoic acid-CoA ligase (COG0318; EC 6.2.1.26): Kalk_RS00685 (WP_101892384.1, 516 aa), Kalk_RS02125 (WP_101892636.1, 2879 aa), Kalk_RS03360 (WP_101892854.1, 612 aa), Kalk_RS07525 (WP_101893605.1, 564 aa), Kalk_RS07825 (WP_101893663.1, 521 aa), Kalk_RS07905 (WP_101893678.1, 528 aa), Kalk_RS07945 (WP_101893686.1, 552 aa), Kalk_RS07990 (WP_101893695.1, 537 aa), Kalk_RS08110 (WP_101893728.1, 511 aa), Kalk_RS09960 (WP_101894105.1, 605 aa), Kalk_RS10790 (WP_101894258.1, 699 aa), Kalk_RS14405 (WP_101894911.1, 538 aa), Kalk_RS14820 (WP_101894986.1, 516 aa), Kalk_RS15280 (WP_101895070.1, 2520 aa), Kalk_RS16005 (WP_101895209.1, 556 aa), Kalk_RS18105 (WP_101895588.1, 704 aa), Kalk_RS18120 (WP_101895591.1, 2077 aa), Kalk_RS20595 (WP_101896050.1, 554 aa)
- FadM, 1,4-dihydroxy-2-naphthoyl-CoA hydrolase (COG0824; EC 3.1.2.28): Kalk_RS04420 (WP_101893047.1, 152 aa), Kalk_RS12460 (WP_101894565.1, 146 aa), Kalk_RS16480 (WP_199767941.1, 139 aa), Kalk_RS17780 (WP_101895530.1, 203 aa), Kalk_RS19970 (WP_101895935.1, 134 aa)
- MenA, 1,4-dihydroxy-2-naphthoate polyprenyltransferase (COG1575; EC 2.5.1.74): Kalk_RS13740 (WP_101894792.1, 296 aa)
Not found in this genome: MenF (COG1169), MenD (COG1165), MenC (COG1441), MenB (COG0447), MqnA (COG1427), Add (COG1816), MtnN (COG0775), MqnD (COG2107)
